Organism: Nitratidesulfovibrio vulgaris Hildenborough, genome GCF_000195755.1 (Thermodesulfobacteriota); 8 of 11 orthologous groups of one pathway present.

- ThiC, 4-amino-2-methyl-5-hydroxymethylpyrimidine (HMP) synthase ThiC (COG0422; EC 4.1.99.17): DVU_RS06650 (WP_010938704.1, 429 aa)
  5-amino-1-(5-phospho-beta-D-ribosyl)imidazole + S-adenosyl-L-methionine = 4-amino-2-methyl-5-(phosphooxymethyl)pyrimidine + CO + 5'-deoxyadenosine + formate + L-methionine + 3 H(+)
- ThiD, Hydroxymethylpyrimidine/phosphomethylpyrimidine kinase (COG0351; EC 2.7.1.49;EC 2.7.4.7): DVU_RS04415 (WP_010938230.1, 268 aa)
  4-amino-5-hydroxymethyl-2-methylpyrimidine + ATP = 4-amino-2-methyl-5-(phosphooxymethyl)pyrimidine + ADP + H(+); 4-amino-2-methyl-5-(phosphooxymethyl)pyrimidine + ATP = 4-amino-2-methyl-5-(diphosphooxymethyl)pyrimidine + ADP
- ThiS, Sulfur carrier protein ThiS (COG2104): DVU_RS05575 (WP_010938477.1, 74 aa), DVU_RS09885 (WP_010939372.1, 66 aa)
- ThiE, Thiamine monophosphate synthase (COG0352; EC 2.5.1.3): DVU_RS09865 (WP_010939368.1, 226 aa), DVU_RS11070 (WP_010939635.1, 219 aa)
  (1) 2-[(2R,5Z)-2-carboxy-4-methylthiazol-5(2H)-ylidene]ethyl phosphate + 4-amino-2-methyl-5-(diphosphooxymethyl)pyrimidine + 2 H(+) = thiamine phosphate + CO2 + diphosphate. (2) 2-(2-carboxy-4-methylthiazol-5-yl)ethyl phosphate + 4-amino-2-methyl-5-(diphosphooxymethyl)pyrimidine + 2 H(+) = thiamine phosphate + CO2 + diphosphate. (3) 4-methyl-5-(2-phosphooxyethyl)-thiazole + 4-amino-2-methyl-5-(diphosphooxymethyl)pyrimidine + H(+) = thiamine phosphate + diphosphate
- ThiG, Thiazole synthase ThiGH, ThiG subunit (COG2022; EC 2.8.1.10): DVU_RS09880 (WP_010939371.1, 265 aa)
  [ThiS sulfur-carrier protein]-C-terminal-Gly-aminoethanethioate + 2-iminoacetate + 1-deoxy-D-xylulose 5-phosphate = [ThiS sulfur-carrier protein]-C-terminal Gly-Gly + 2-[(2R,5Z)-2-carboxy-4-methylthiazol-5(2H)-ylidene]ethyl phosphate + 2 H2O + H(+)
- ThiH, 2-iminoacetate synthase ThiH (COG1060; EC 4.1.99.19): DVU_RS08385 (WP_010939053.1, 464 aa), DVU_RS09875 (WP_010939370.1, 444 aa), DVU_RS12930 (WP_010940022.1, 372 aa), DVU_RS12935 (WP_010940023.1, 375 aa)
  L-tyrosine + S-adenosyl-L-methionine + NADPH = 2-iminoacetate + 4-methylphenol + 5'-deoxyadenosine + L-methionine + NADP(+)
- ThiL, Thiamine monophosphate kinase (COG0611; EC 2.7.4.16): DVU_RS00765 (WP_010937468.1, 323 aa)
  thiamine phosphate + ATP = thiamine diphosphate + ADP
- ThiM, Hydroxyethylthiazole kinase (COG2145; EC 2.7.1.50): DVU_RS11075 (WP_010939636.1, 267 aa)
  5-(2-hydroxyethyl)-4-methylthiazole + ATP = 4-methyl-5-(2-phosphooxyethyl)-thiazole + ADP + H(+)
Not found in this genome: ThiI (COG0301), ThiN (COG1564), ThiR (COG1992)

Pathway or system: Thiamine biosynthesis.
